Putrescine degradation in Brachypodius melanocephalos

Class: Amine and polyamine degradation. Proteins placed by automatic annotation (unreviewed entries).

Sub-pathway: N-acetylputrescine from putrescine
Step 1 of 1: diamine N-acetyltransferase (EC 2.3.1.57). Genes: Sat1 (BRAATR_R11921, A0A7K7M1J1)
  an alkane-alpha,omega-diamine + acetyl-CoA = an N-acetylalkane-alpha,omega-diamine + CoA + H(+) [RHEA:11116]
  spermine + acetyl-CoA = N(1)-acetylspermine + CoA + H(+) [RHEA:33099]
  spermidine + acetyl-CoA = N(1)-acetylspermidine + CoA + H(+) [RHEA:28150]
